MapMan bin: RNA biosynthesis > RNA polymerase II-dependent transcription > transcription co-activation > SAGA complex > HAT histone acetyltransferase module > component ADA3
Species: Avicennia marina
Database: MapMan bin assignment (PLAZA 5.0)
Identifier: 15.3.4.3.1.3
Parent bin: RNA biosynthesis > RNA polymerase II-dependent transcription > transcription co-activation > SAGA complex > HAT histone acetyltransferase module

Genes assigned to this bin (4):
MSTRG.27575 MSTRG.9062 MSTRG.19487 MSTRG.26448
